Organism: Arabidopsis thaliana
Source: MapMan bin assignment (MapMan store resource 532)

Genes assigned to this bin (1):
- CEST (death domain associated protein)

MapMan bin: Photosynthesis > photophosphorylation > photosystem I > assembly and maintenance > assembly factor (Y3IP1)
Identifier: 1.1.4.3.6
Parent bin: Photosynthesis > photophosphorylation > photosystem I > assembly and maintenance
